Pinene, camphor and geraniol degradation - Yersinia canariae
KEGG pathway yca00907
Organism: Yersinia canariae (Prokaryotes > Bacteria > Enterobacteria > Yersinia)
Derived from the reference map by orthology, which does not show that the pathway is active here.
Only part of this genome's gene assignments is listed here.
Class: Metabolism > Metabolism of terpenoids and polyketides

Reactions
  7-Methyl-3-oxo-6-octenoyl-CoA => 5-Methylhex-4-enoyl-CoA. 7-Methyl-3-oxo-6-octenoyl-CoA + CoA <=> 5-Methylhex-4-enoyl-CoA + Acetyl-CoA (R08091, EC 2.3.1.16). Catalysed by acetyl-CoA acyltransferase: fadA (F0T03_01360), fadI (F0T03_07335).
  (2E)-5-Methylhexa-2,4-dienoyl-CoA => 3-Hydroxy-5-methylhex-4-enoyl-CoA. (2E)-5-Methylhexa-2,4-dienoyl-CoA + H2O <=> 3-Hydroxy-5-methylhex-4-enoyl-CoA (R08093, EC 4.2.1.17). Catalysed by 3-hydroxyacyl-CoA dehydrogenase / enoyl-CoA hydratase / 3-hydroxybutyryl-CoA epimerase: fadJ (F0T03_07340); 3-hydroxyacyl-CoA dehydrogenase / enoyl-CoA hydratase / 3-hydroxybutyryl-CoA epimerase / enoyl-CoA isomerase: fadB (F0T03_01365).
  3-Hydroxy-5-methylhex-4-enoyl-CoA => 5-Methyl-3-oxo-4-hexenoyl-CoA. 3-Hydroxy-5-methylhex-4-enoyl-CoA + NAD+ <=> 5-Methyl-3-oxo-4-hexenoyl-CoA + NADH + H+ (R08094, EC 1.1.1.35). Catalysed by 3-hydroxyacyl-CoA dehydrogenase / enoyl-CoA hydratase / 3-hydroxybutyryl-CoA epimerase: fadJ; 3-hydroxyacyl-CoA dehydrogenase / enoyl-CoA hydratase / 3-hydroxybutyryl-CoA epimerase / enoyl-CoA isomerase: fadB.
  5-Methyl-3-oxo-4-hexenoyl-CoA => 3-Methylcrotonyl-CoA. 5-Methyl-3-oxo-4-hexenoyl-CoA + CoA <=> 3-Methylcrotonyl-CoA + Acetyl-CoA (R08095, EC 2.3.1.16). Catalysed by acetyl-CoA acyltransferase: fadA, fadI.
  cis-2-Methyl-5-isopropylhexa-2,5-dienoyl-CoA => 3-Hydroxy-2,6-dimethyl-5-methylene-heptanoyl-CoA. cis-2-Methyl-5-isopropylhexa-2,5-dienoyl-CoA + H2O <=> 3-Hydroxy-2,6-dimethyl-5-methylene-heptanoyl-CoA (R06411, EC 4.2.1.17). Catalysed by 3-hydroxyacyl-CoA dehydrogenase / enoyl-CoA hydratase / 3-hydroxybutyryl-CoA epimerase: fadJ; 3-hydroxyacyl-CoA dehydrogenase / enoyl-CoA hydratase / 3-hydroxybutyryl-CoA epimerase / enoyl-CoA isomerase: fadB.
  trans-2-Methyl-5-isopropylhexa-2,5-dienoyl-CoA => 3-Hydroxy-2,6-dimethyl-5-methylene-heptanoyl-CoA. trans-2-Methyl-5-isopropylhexa-2,5-dienoyl-CoA + H2O <=> 3-Hydroxy-2,6-dimethyl-5-methylene-heptanoyl-CoA (R06412, EC 4.2.1.17). Catalysed by 3-hydroxyacyl-CoA dehydrogenase / enoyl-CoA hydratase / 3-hydroxybutyryl-CoA epimerase: fadJ; 3-hydroxyacyl-CoA dehydrogenase / enoyl-CoA hydratase / 3-hydroxybutyryl-CoA epimerase / enoyl-CoA isomerase: fadB.
